Organism: Olea europaea
Source: MapMan bin assignment (PLAZA 5.0)

Genes assigned to this bin (1):
- Oeu013112.1

MapMan bin: Phytohormone action > auxin > conjugation and degradation > SAM dependent carboxyl methyltransferase (IAMT1)
Identifier: 11.2.3.3
Parent bin: Phytohormone action > auxin > conjugation and degradation
